# Protein biosynthesis > translation initiation > Pre-Initiation Complex (PIC) module > eIF3 mRNA-to-PIC binding complex > component eIF3a

Organism: Chara braunii
Source: MapMan bin assignment (PLAZA 5.0)

Genes assigned to this bin (1):
- CBR_g29275

Identifier: 17.4.1.3.1
Parent bin: Protein biosynthesis > translation initiation > Pre-Initiation Complex (PIC) module > eIF3 mRNA-to-PIC binding complex
